CTP biosynthesis via salvage pathway in Mus spicilegus

Class: Pyrimidine metabolism. Proteins placed by automatic annotation (unreviewed entries).

Sub-pathway: CTP from cytidine
Step 1 of 3: uridine/cytidine kinase (EC 2.7.1.48). Genes: ENSMSIG00000012898.1 (A0A8C6H240), ENSMSIG00000018485.1 (A0A8C6HHD9)
  uridine + ATP = UMP + ADP + H(+) [RHEA:16825]
  cytidine + ATP = CMP + ADP + H(+) [RHEA:24674]
Step 1 of 3: uridine/cytidine kinase (EC 2.7.1.48). Genes: ENSMSIG00000012427.1 (A0A8C6H1I1), ENSMSIG00000018485.1 (A0A8C6HKA0)
  cytidine + ATP = CMP + ADP + H(+) [RHEA:24674]
  uridine + ATP = UMP + ADP + H(+) [RHEA:16825]
